EMBL GEMs Mycobacterium thermoresistibile ATCC 19527: Aromatic Compounds Degradation, B Ketoadipate pathway
Organism: Mycobacterium thermoresistibile ATCC 19527
6 reactions and 2 genes.
The model file names no subsystems; reactions are grouped by the subsystem or pathway that their identifiers have in BiGG, VMH, KEGG or MetaCyc, so a group may be only a fragment of its pathway.

- 3-Dehydroshikimate => H2O + 3,4-Dihydroxybenzoate in the cytosol. Dehydroshikimate dehydratase (EC 4.2.1.118), no gene assigned.
- O2 + 3,4-Dihydroxybenzoate => 2 H+ + Cis,cis-Butadiene-1,2,4-tricarboxylate in the cytosol. Protocatechuate 3 4 dioxygenase (EC 1.13.11.3), no gene assigned.
- H+ + Cis,cis-Butadiene-1,2,4-tricarboxylate => 4-Carboxymuconolactone in the cytosol. MUCCY kt (EC 5.5.1.2), no gene assigned.
- H+ + 4-Carboxymuconolactone => CO2 + 5-Oxo-4,5-dihydrofuran-2-acetate in the cytosol. 4CMLCL kt (EC 4.1.1.44), encoded by WP_003925104.1.
- H2O + 5-Oxo-4,5-dihydrofuran-2-acetate => H+ + 3-Oxoadipate in the cytosol. 3-oxoadipate enol-lactone hydrolase (EC 3.1.1.24), encoded by WP_003924812.1.
- Succinyl-CoA + 3-Oxoadipate => 3-Oxoadipyl-CoA + Succinate in the cytosol. 3-oxoadipate CoA-transferase (EC 2.8.3.6), no gene assigned.